Organism: Helicobacter canadensis MIT 98-5491
Category: Metabolite Pathway / Metabolic
Propagated by homology from SMP0001033

Description:
Fatty acid oxidation is also known as beta-oxidation. Fatty acids are an important energy source because they are anhydrous and can be reduced. Fatty acids are good sources of energy as they yield more energy than carbohydrates. The fatty acid oxidation pathway degrades fatty acids into acetyl-CoA under anaerobic and aerobic conditions. Enzymes of this pathway can process short and long chain fatty acids. The first step in the pathway is the conversion of acyl-CoA to enoyl-CoA. The pathway continues in a cycle, each turn removing two carbon atoms from the input acyl-CoA to produce acetyl-CoA. Each turn also produces NADH.

Reactions among these elements:
1. Butyryl-CoA + an oxidized electron-transfer flavoprotein  + Hydrogen Ion => Crotonoyl-CoA + Reduced electron-transfer flavoprotein

Proteins:
Enoyl-[acyl-carrier-protein] reductase [NADH]

Genes in the diagram:
neuA

Compounds and other labels in the diagram:
3-Hydroxybutyryl-CoA; Acetoacetyl-CoA; Acetyl-CoA; Adenosine monophosphate; Adenosine triphosphate; an oxidized electron-transfer flavoprotein ; Butyric acid; Butyryl-CoA; Coenzyme A; Crotonoyl-CoA; Hydrogen Ion; NAD; NADH; Reduced electron-transfer flavoprotein; Water

Pathway: Fatty Acid Oxidation (Butanoate) (SMP0373060, PW378958)